Pathway: galactose metabolic pathway
Species: Ictidomys tridecemlineatus
Database: Rat Genome Database Pathway Ontology annotations
Description: Those metabolic reactions involved in the synthesis, utilization and/or degradation of galactose - an aldohexose epimeric with glucose at the 4 carbon. Galactose is a component of lactose and other oligosaccharides, cerebrosides and gangliosides, and of various glycolipids and glycoproteins.
Identifier: PW:0000042
Parent terms: is a carbohydrate metabolic pathway
Child terms with annotated genes: altered galactose metabolic pathway (1)
Evidence codes: ISO sequence orthology

Genes annotated directly: ISO from SMPDB (14):
Gale G6pc1 Gck Hk1 Akr1b1 Galk1 Glb1 Gaa Pgm1 B4galt1 Ugp2 Lct Galt Gla

Further genes annotated to more specific terms (1):
LOC101974357
